Photosystem I in Hyphobacterium CCMP332

Genome GCF_014323565.1 (Alphaproteobacteria); 1 of 17 orthologous groups present.

- Ycf3, Photosystem I assembly protein Ycf3, contains TPR repeats (COG5713): HXX25_RS10350 (WP_187165843.1, 725 aa)
Not found in this genome: PsaA (COG5701), PsaB (COG5702), PsaC (COG5703), PsaD (COG5704), PsaE (COG5705), PsaF (COG5706), PsaI (COG5707), PsaJ (COG5708), PsaK (COG5709), PsaL (COG5710), PsaM (COG5711), Ycf4 (COG5712), Ycf37 (COG5714), Ycf33 (COG5715), LHCA5 (COG5743), PsaX (COG5745)
